A KEGG organism pathway
Organism: Thermocrinis ruber (Prokaryotes > Bacteria > Aquificota > Thermocrinis)
The steps and any description are KEGG's general ones. This genome's genes are matched to them by orthology.

## Reaction sequence 1 (genes listed for only part of it)
1) Tetrahydrofolate <=> 5,10-Methylenetetrahydrofolate. 5,10-Methylenetetrahydrofolate + Glycine + H2O <=> Tetrahydrofolate + L-Serine (R00945, EC 2.1.2.1). Catalysed by glycine hydroxymethyltransferase: glyA (THERU_02330).
2) 5,10-Methylenetetrahydrofolate <=> 5,10-Methenyltetrahydrofolate. 5,10-Methylenetetrahydrofolate + NADP+ <=> 5,10-Methenyltetrahydrofolate + NADPH (R01220, EC 1.5.1.5). Catalysed by methylenetetrahydrofolate dehydrogenase (NADP+) / methenyltetrahydrofolate cyclohydrolase: THERU_05650.
3) 5,10-Methenyltetrahydrofolate <=> 10-Formyltetrahydrofolate. 5,10-Methenyltetrahydrofolate + H2O <=> 10-Formyltetrahydrofolate + H+ (R01655, EC 3.5.4.9). Catalysed by methylenetetrahydrofolate dehydrogenase (NADP+) / methenyltetrahydrofolate cyclohydrolase: THERU_05650.
4) 10-Formyltetrahydrofolate <=> Tetrahydrofolate. Reaction R00943. No gene is listed for this step.

## Reaction sequence 2 (genes listed for only part of it)
1) L-Methionine => S-Adenosyl-L-methionine. Orthophosphate + Diphosphate + S-Adenosyl-L-methionine <=> ATP + L-Methionine + H2O (R00177, EC 2.5.1.6). Catalysed by S-adenosylmethionine synthetase: THERU_00525, THERU_04740.
2) S-Adenosyl-L-methionine => S-Adenosyl-L-homocysteine. Reaction R04858. No gene is listed for this step.
3) S-Adenosyl-L-homocysteine => L-Homocysteine. S-Adenosyl-L-homocysteine + H2O <=> Adenosine + L-Homocysteine (R00192, EC 3.13.2.1). Catalysed by adenosylhomocysteinase: THERU_03705.
4) L-Serine + L-Homocysteine => L-Cystathionine. Reaction R01290. No gene is listed for this step.

## Further reactions
Tetrahydrofolate <=> 5,10-Methylenetetrahydrofolate. [Protein]-S8-aminomethyldihydrolipoyllysine + Tetrahydrofolate <=> Dihydrolipoylprotein + 5,10-Methylenetetrahydrofolate + Ammonia (R04125, EC 2.1.2.10). Catalysed by glycine cleavage system T protein (aminomethyltransferase): THERU_04560.
5,10-Methylenetetrahydrofolate <=> Tetrahydrofolate. 5,10-Methylenetetrahydrofolate + dUMP + NADPH + H+ <=> Tetrahydrofolate + dTMP + NADP+ (R06613, EC 2.1.1.148). Catalysed by thymidylate synthase (FAD): THERU_02120.
5,10-Methylenetetrahydrofolate => 5-Methyltetrahydrofolate. 5-Methyltetrahydrofolate + NAD+ <=> 5,10-Methylenetetrahydrofolate + NADH + H+ (R07168, EC 1.5.1.54). Catalysed by methylenetetrahydrofolate reductase (NADH): THERU_06595.
5,10-Methenyltetrahydrofolate => Folinic acid. Folinic acid <=> 5,10-Methenyltetrahydrofolate + H2O (R02300, EC 2.1.2.10). Catalysed by glycine cleavage system T protein (aminomethyltransferase): THERU_04560.
Folinic acid => 5,10-Methenyltetrahydrofolate. ATP + Folinic acid + H+ <=> ADP + Orthophosphate + 5,10-Methenyltetrahydrofolate (R02301, EC 6.3.3.2). Catalysed by 5-formyltetrahydrofolate cyclo-ligase: THERU_08200.
5,10-Methenyltetrahydrofolate => Tetrahydrofolate. 5'-Phosphoribosylglycinamide + 5,10-Methenyltetrahydrofolate + H2O <=> 5'-Phosphoribosyl-N-formylglycinamide + Tetrahydrofolate (R04326, EC 2.1.2.2). Catalysed by phosphoribosylglycinamide formyltransferase 1: THERU_01590.
10-Formyltetrahydrofolate <=> Tetrahydrofolate. 10-Formyltetrahydrofolate + 5'-Phosphoribosylglycinamide <=> Tetrahydrofolate + 5'-Phosphoribosyl-N-formylglycinamide (R04325, EC 2.1.2.2). Catalysed by phosphoribosylglycinamide formyltransferase 1: THERU_01590.
10-Formyltetrahydrofolate <=> Tetrahydrofolate. 10-Formyltetrahydrofolate + 1-(5'-Phosphoribosyl)-5-amino-4-imidazolecarboxamide <=> Tetrahydrofolate + 1-(5'-Phosphoribosyl)-5-formamido-4-imidazolecarboxamide (R04560, EC 2.1.2.3). Catalysed by phosphoribosylaminoimidazolecarboxamide formyltransferase / IMP cyclohydrolase: THERU_01820.

## Other genes on the map
THERU_02065: glycine dehydrogenase subunit 1 [K00282; EC 1.4.4.2]
THERU_07100: glycine dehydrogenase subunit 2 [K00283; EC 1.4.4.2]
THERU_00880: dihydrolipoamide dehydrogenase [K00382; EC 1.8.1.4]
THERU_00195: glycine cleavage system protein H [K02437]
THERU_00210: glycine cleavage system protein H [K02437]
THERU_02070: glycine cleavage system protein H [K02437]
THERU_02605: glycine cleavage system protein H [K02437]
THERU_07485: glycine cleavage system protein H [K02437]

The pathway described above: One carbon pool by folate - Thermocrinis ruber
KEGG pathway trd00670
Class: Metabolism > Metabolism of cofactors and vitamins

## Modules complete in this genome
Glycine cleavage system (M00621)
